Fatty Acid Metabolism in Desulfobacca acetoxidans DSM 11109
Subsystem of EMBL GEMs Desulfobacca acetoxidans DSM 11109, a genome-scale metabolic model of Desulfobacca acetoxidans DSM 11109. It holds 5 reactions.
The model file names no subsystems; reactions are grouped by the subsystem or pathway that their identifiers have in BiGG, VMH, KEGG or MetaCyc, so a group may be only a fragment of its pathway.

1. FAO10
   ATP + 9 CoA + 7 FAD + 8 H2O + 8 NAD+ + Octadecenoate (n-C18:1) -> 9 Acetyl-CoA + AMP + 7 FADH2 + 8 H+ + 8 NADH + Diphosphate  (cytosol)

2. FAO11
   ATP + 8 CoA + 6 FAD + 7 H2O + Hexadecenoate (n-C16:1) + 7 NAD+ -> 8 Acetyl-CoA + AMP + 6 FADH2 + 7 H+ + 7 NADH + Diphosphate  (cytosol)

3. PLIPA1E160, EC 3.1.1.32
   H2O + Phosphatidylethanolamine (dihexadecanoyl, n-C16:0) -> 2-Acyl-sn-glycero-3-phosphoethanolamine (n-C16:0) + H+ + Hexadecanoate (n-C16:0)  (cytosol)

4. PLIPA1E180, EC 3.1.1.32
   H2O + Phosphatidylethanolamine (dioctadecanoyl, n-C18:0) -> 2-Acyl-sn-glycero-3-phosphoethanolamine (n-C18:0) + H+ + Octadecanoate (n-C18:0)  (cytosol)

5. Fatty acid oxidation (octadecanoate)
   ATP + 9 CoA + 8 FAD + 8 H2O + 8 NAD+ + Octadecanoate (n-C18:0) -> 9 Acetyl-CoA + AMP + 8 FADH2 + 8 H+ + 8 NADH + Diphosphate  (cytosol)